A KEGG organism pathway
Organism: Staphylococcus muscae (Prokaryotes > Bacteria > Bacilli > Staphylococcus)
Projected from a reference pathway through KEGG orthologs, so not all of it need apply to this organism.
Only part of this genome's gene assignments is listed here.

Reaction sequence 1
1) Acetyl-CoA <=> Acetyl phosphate. Acetyl-CoA + Orthophosphate <=> CoA + Acetyl phosphate (R00230, EC 2.3.1.8). Catalysed by phosphate acetyltransferase: pta (C7J88_08455).
2) Acetyl phosphate <=> Acetate. ATP + Acetate <=> ADP + Acetyl phosphate (R00315, EC 2.7.2.1). Catalysed by acetate kinase: C7J88_03190.

Further reactions
L-Glutamate => 2-Oxoglutarate. L-Glutamate + NAD+ + H2O <=> 2-Oxoglutarate + Ammonia + NADH + H+ (R00243, EC 1.4.1.2). Catalysed by glutamate dehydrogenase: C7J88_10065.
L-Alanine <=> Pyruvate. L-Alanine + NAD+ + H2O <=> Pyruvate + Ammonia + NADH + H+ (R00396, EC 1.4.1.1). Catalysed by alanine dehydrogenase: ald (C7J88_01465).

Name of this pathway: Taurine and hypotaurine metabolism - Staphylococcus muscae
KEGG pathway smus00430
Class: Metabolism > Metabolism of other amino acids

Modules complete in this genome
Phosphate acetyltransferase-acetate kinase pathway, acetyl-CoA => acetate (M00579)
